Prephenate biosynthesis in Vibrio chagasii

Class: Metabolic intermediate biosynthesis. Proteins placed by automatic annotation (unreviewed entries).

Sub-pathway: prephenate from chorismate
Step 1 of 1: chorismate mutase (EC 5.4.99.5); prephenate dehydrogenase (EC 1.3.1.12). Genes: tyrA (BTO10_09265, A0A2S7VBM6)
  chorismate = prephenate [RHEA:13897]
  prephenate + NAD(+) = 3-(4-hydroxyphenyl)pyruvate + CO2 + NADH [RHEA:13869]
Step 1 of 1: chorismate mutase (EC 5.4.99.5); prephenate dehydratase (EC 4.2.1.51). Genes: BTO10_09305 (A0A2S7VDL6)
  chorismate = prephenate [RHEA:13897]
  prephenate + H(+) = 3-phenylpyruvate + CO2 + H2O [RHEA:21648]
